One subsystem of EMBL GEMs Desulfamplus magnetovallimortis, a genome-scale metabolic model of Desulfamplus magnetovallimortis: 16 reactions and 11 genes.
The model file names no subsystems; reactions are grouped by the subsystem or pathway that their identifiers have in BiGG, VMH, KEGG or MetaCyc, so a group may be only a fragment of its pathway.

- Acetyl-CoA + L-Homoserine ⇌ CoA + O Acetyl L homoserine in the cytosol. Homoserine O trans acetylase (EC 2.3.1.31), no gene assigned.
- Hydrogen sulfide + O Acetyl L homoserine → Acetate + H+ + L-Homocysteine in the cytosol. O acetylhomoserine  thiol  lyase (EC 2.5.1.49), encoded by WP_080804672.1.
- S-Adenosyl-L-homocysteine + H2O ⇌ Adenosine + L-Homocysteine in the cytosol. Adenosylhomocysteinase (EC 3.3.1.1), encoded by WP_080804737.1 or WP_080808746.1.
- 5-Methyltetrahydrofolate + L-Homocysteine → H+ + L-Methionine + 5,6,7,8-Tetrahydrofolate in the cytosol. Methionine synthase (EC 2.1.1.13), encoded by WP_080803489.1 or WP_080804611.1.
- ATP + H2O + L-Methionine → S-Adenosyl-L-methionine + Phosphate + Diphosphate in the cytosol. Methionine adenosyltransferase (EC 2.5.1.6), encoded by WP_080808743.1.
- S-Adenosyl-L-methionine + Cytosine ⇌ S-Adenosyl-L-homocysteine + H+ + 5-Methylcytosine in the cytosol. Cytosine 5 methyltransferase (EC 2.1.1.37), no gene assigned.
- H2O + L-Methionine → 2-Oxobutanoate + Ammonium + Methanethiol in the cytosol. Methionine g lyase (EC 4.4.1.11), encoded by WP_080804301.1.
- Hydrogen peroxide + L-Methionine → H2O + L-Methionine Sulfoxide in the cytosol. Methionine oxidation (spontaneous), spontaneous (no gene).
- L-Methionine Sulfoxide + Reduced thioredoxin → H2O + L-Methionine + Oxidized thioredoxin in the cytosol. L-methionine-S-oxide reductase (EC 1.8.4.14), encoded by (WP_080805180.1 and WP_087881729.1) or (WP_080809208.1 and WP_087881729.1).
- L-Cysteine + O Acetyl L homoserine → Acetate + L-Cystathionine + H+ in the cytosol. Metb1 (EC 2.5.1.48), encoded by WP_080804672.1.
- L-Cystathionine + H2O → 2-Oxobutanoate + L-Cysteine + Ammonium in the cytosol. Cystathionine g lyase (EC 4.4.1.1), encoded by WP_080804672.1.
- L-Cysteine + O-Succinyl-L-homoserine → L-Cystathionine + H+ + Succinate in the cytosol. O-succinylhomoserine lyase (L-cysteine) (EC 2.5.1.48), encoded by WP_080804672.1.
- L-Cystathionine + H2O → L-Homocysteine + Ammonium + Pyruvate in the cytosol. Cystathionine b-lyase (EC 4.4.1.8), encoded by WP_080805360.1.
- L-Homoserine + Succinyl-CoA → CoA + O-Succinyl-L-homoserine in the cytosol. Homoserine O-succinyltransferase (EC 2.3.1.46), no gene assigned.
- Hydrogen sulfide + O-Succinyl-L-homoserine → H+ + L-Homocysteine + Succinate in the cytosol. O-succinylhomoserine lyase (H2S) (EC 2.5.1.48), encoded by WP_080804672.1.
- H2O + O-Succinyl-L-homoserine → 2-Oxobutanoate + H+ + Ammonium + Succinate in the cytosol. O succinylhomoserine lyase  elimination   reversible (EC 4.2.99.9), encoded by WP_080804672.1.

Genes: WP_080804737.1, WP_080808746.1, WP_080804672.1, WP_080805360.1, WP_080808743.1, WP_080804301.1, WP_080803489.1, WP_080804611.1, WP_080805180.1, WP_087881729.1, WP_080809208.1

Subsystem: Methionine Metabolism